PpGpp biosynthesis in Melghirimyces algeriensis

Class: Purine metabolism. Proteins placed by automatic annotation (unreviewed entries).

Sub-pathway: ppGpp from GTP
Step 1 of 2: GTP diphosphokinase (EC 2.7.6.5). Genes: SAMN06264849_104174 (A0A521CTK4)
  GTP + ATP = guanosine 3'-diphosphate 5'-triphosphate + AMP [RHEA:22088]
